Peroxisome - Paraburkholderia sabiae
KEGG pathway psaa04146
Organism: Paraburkholderia sabiae (Prokaryotes > Bacteria > Betaproteobacteria > Paraburkholderia)
The steps and any description are KEGG's general ones. This genome's genes are matched to them by orthology.
Class: Cellular Processes > Transport and catabolism

[Genes]
  QEN71_08270: CaiB/BaiF CoA-transferase family protein [K01796; EC 5.1.99.4]
  QEN71_02760: AMP-binding protein [K01897; EC 6.2.1.3]
  QEN71_08195: AMP-binding protein [K01897; EC 6.2.1.3]
  QEN71_19590: class I adenylate-forming enzyme family protein [K01897; EC 6.2.1.3]
  QEN71_22970: AMP-binding protein [K01897; EC 6.2.1.3]
  QEN71_27450: long-chain fatty acid--CoA ligase [K01897; EC 6.2.1.3]
  QEN71_37000: AMP-binding protein [K01897; EC 6.2.1.3]
  nudC (QEN71_13745): NAD(+) diphosphatase [K03426; EC 3.6.1.22]
  QEN71_17005: aminotransferase class V-fold PLP-dependent enzyme [K00830; EC 2.6.1.44, 2.6.1.45, 2.6.1.51]
  QEN71_34000: aminotransferase class V-fold PLP-dependent enzyme [K00830; EC 2.6.1.44, 2.6.1.45, 2.6.1.51]
  icd (QEN71_02980): NADP-dependent isocitrate dehydrogenase [K00031; EC 1.1.1.42]
  QEN71_09660: NADP-dependent isocitrate dehydrogenase [K00031; EC 1.1.1.42]
  QEN71_01060: hydroxymethylglutaryl-CoA lyase [K01640; EC 4.1.3.4]
  QEN71_12125: hydroxymethylglutaryl-CoA lyase [K01640; EC 4.1.3.4]
  QEN71_12170: hydroxymethylglutaryl-CoA lyase [K01640; EC 4.1.3.4]
  QEN71_16990: hydroxymethylglutaryl-CoA lyase [K01640; EC 4.1.3.4]
  QEN71_30550: hydroxymethylglutaryl-CoA lyase [K01640; EC 4.1.3.4]
  QEN71_31800: hydroxymethylglutaryl-CoA lyase [K01640; EC 4.1.3.4]
  QEN71_39525: hydroxymethylglutaryl-CoA lyase [K01640; EC 4.1.3.4]
  QEN71_09365: catalase family peroxidase [K03781; EC 1.11.1.6]
  QEN71_11770: catalase family peroxidase [K03781; EC 1.11.1.6]
  QEN71_15560: catalase [K03781; EC 1.11.1.6]
  katE (QEN71_20350): catalase HPII [K03781; EC 1.11.1.6]
  QEN71_21345: catalase family peroxidase [K03781; EC 1.11.1.6]
  QEN71_26615: catalase [K03781; EC 1.11.1.6]
  QEN71_36710: catalase family peroxidase [K03781; EC 1.11.1.6]
  QEN71_39560: catalase family peroxidase [K03781; EC 1.11.1.6]
  QEN71_25005: superoxide dismutase family protein [K04565; EC 1.15.1.1]
  sodB (QEN71_02840): superoxide dismutase [Fe] [K04564; EC 1.15.1.1]
